A KEGG organism pathway
Organism: Pseudolabrys taiwanensis (Prokaryotes > Bacteria > Alphaproteobacteria > Pseudolabrys)
Derived from the reference map by orthology, which does not show that the pathway is active here.

## Reaction sequence 1
Step 1: Pyruvate => (S)-2-Acetolactate. (S)-2-Acetolactate + CO2 <=> 2 Pyruvate (R00226, EC 2.2.1.6). Catalysed by acetolactate synthase I/II/III large subunit: DW352_01125, DW352_07420, DW352_08120, DW352_11035, DW352_12740, DW352_17180, DW352_17185, DW352_21400, DW352_25695; acetolactate synthase I/III small subunit: DW352_25700.
Step 2: (S)-2-Acetolactate <=> 3-Hydroxy-3-methyl-2-oxobutanoic acid (R05071, EC 1.1.1.86). Catalysed by ketol-acid reductoisomerase: DW352_25715.
Step 3: 3-Hydroxy-3-methyl-2-oxobutanoic acid <=> (R)-2,3-Dihydroxy-3-methylbutanoate. (R)-2,3-Dihydroxy-3-methylbutanoate + NADP+ <=> 3-Hydroxy-3-methyl-2-oxobutanoic acid + NADPH + H+ (R04440, EC 1.1.1.86). Catalysed by ketol-acid reductoisomerase: DW352_25715.
  Alternative to steps 2-3: (S)-2-Acetolactate => (R)-2,3-Dihydroxy-3-methylbutanoate. (R)-2,3-Dihydroxy-3-methylbutanoate + NADP+ <=> (S)-2-Acetolactate + NADPH + H+ (R04439, EC 1.1.1.86). Catalysed by ketol-acid reductoisomerase: DW352_25715.
Step 4: (R)-2,3-Dihydroxy-3-methylbutanoate => 3-Methyl-2-oxobutanoic acid. (R)-2,3-Dihydroxy-3-methylbutanoate <=> 3-Methyl-2-oxobutanoic acid + H2O (R04441, EC 4.2.1.9). Catalysed by dihydroxy-acid dehydratase: ilvD (DW352_04440).
Step 5: 3-Methyl-2-oxobutanoic acid => L-Valine. L-Valine + 2-Oxoglutarate <=> 3-Methyl-2-oxobutanoic acid + L-Glutamate (R01214, EC 2.6.1.42). Catalysed by branched-chain amino acid aminotransferase: DW352_23690.
Step 6: New starting compound: 2-Oxobutanoate => (S)-2-Aceto-2-hydroxybutanoate. Pyruvate + 2-Oxobutanoate <=> (S)-2-Aceto-2-hydroxybutanoate + CO2 (R08648, EC 2.2.1.6). Catalysed by acetolactate synthase I/II/III large subunit: DW352_01125, DW352_07420, DW352_08120, DW352_11035, DW352_12740, DW352_17180, DW352_17185, DW352_21400, DW352_25695; acetolactate synthase I/III small subunit: DW352_25700.
Step 7: (S)-2-Aceto-2-hydroxybutanoate <=> (R)-3-Hydroxy-3-methyl-2-oxopentanoate (R05069, EC 1.1.1.86). Catalysed by ketol-acid reductoisomerase: DW352_25715.
Step 8: (R)-3-Hydroxy-3-methyl-2-oxopentanoate <=> (R)-2,3-Dihydroxy-3-methylpentanoate. (R)-2,3-Dihydroxy-3-methylpentanoate + NADP+ <=> (R)-3-Hydroxy-3-methyl-2-oxopentanoate + NADPH + H+ (R05068, EC 1.1.1.86). Catalysed by ketol-acid reductoisomerase: DW352_25715.
Step 9: (R)-2,3-Dihydroxy-3-methylpentanoate => (S)-3-Methyl-2-oxopentanoic acid. (R)-2,3-Dihydroxy-3-methylpentanoate <=> (S)-3-Methyl-2-oxopentanoic acid + H2O (R05070, EC 4.2.1.9). Catalysed by dihydroxy-acid dehydratase: ilvD.
Step 10: (S)-3-Methyl-2-oxopentanoic acid => L-Isoleucine. L-Isoleucine + 2-Oxoglutarate <=> (S)-3-Methyl-2-oxopentanoic acid + L-Glutamate (R02199, EC 2.6.1.42). Catalysed by branched-chain amino acid aminotransferase: DW352_23690.

## Reaction sequence 2
Step 1: 3-Methyl-2-oxobutanoic acid + Acetyl-CoA => alpha-Isopropylmalate. alpha-Isopropylmalate + CoA <=> Acetyl-CoA + 3-Methyl-2-oxobutanoic acid + H2O (R01213, EC 2.3.3.13). Catalysed by 2-isopropylmalate synthase: DW352_01645, DW352_25775.
Step 2: alpha-Isopropylmalate <=> (2R,3S)-3-Isopropylmalate. alpha-Isopropylmalate <=> 2-Isopropylmaleate + H2O (R03968, EC 4.2.1.33). Catalysed by 3-isopropylmalate/(R)-2-methylmalate dehydratase large subunit: leuC (DW352_10515), leuC (DW352_19830); 3-isopropylmalate/(R)-2-methylmalate dehydratase small subunit: leuD (DW352_10525), leuD (DW352_19805). Then: (2R,3S)-3-Isopropylmalate <=> 2-Isopropylmaleate + H2O (R04001, EC 4.2.1.33). Catalysed by 3-isopropylmalate/(R)-2-methylmalate dehydratase large subunit: leuC; 3-isopropylmalate/(R)-2-methylmalate dehydratase small subunit: leuD.
Step 3: (2R,3S)-3-Isopropylmalate => 4-Methyl-2-oxopentanoate. (2R,3S)-3-Isopropylmalate + NAD+ <=> (2S)-2-Isopropyl-3-oxosuccinate + NADH + H+ (R04426, EC 1.1.1.85). Catalysed by 3-isopropylmalate dehydrogenase: leuB (DW352_19735). Then: 4-Methyl-2-oxopentanoate + CO2 <=> (2S)-2-Isopropyl-3-oxosuccinate (R01652). Non-enzymatic.

## Reaction sequence 3 (genes listed for only part of it)
Step 1: Pyruvate => (R)-2-Methylmalate. Reaction R07399. No gene is listed for this step.
Step 2: (R)-2-Methylmalate => 2-Methylmaleate. (R)-2-Methylmalate <=> 2-Methylmaleate + H2O (R03896, EC 4.2.1.35). Catalysed by 3-isopropylmalate/(R)-2-methylmalate dehydratase large subunit: leuC; 3-isopropylmalate/(R)-2-methylmalate dehydratase small subunit: leuD.
Step 3: 2-Methylmaleate => D-erythro-3-Methylmalate. 2-Methylmaleate + H2O <=> D-erythro-3-Methylmalate (R03898, EC 4.2.1.35). Catalysed by 3-isopropylmalate/(R)-2-methylmalate dehydratase large subunit: leuC; 3-isopropylmalate/(R)-2-methylmalate dehydratase small subunit: leuD.
Step 4: D-erythro-3-Methylmalate => 2-Oxobutanoate. 2-Oxobutanoate + CO2 + NADH + H+ <=> D-erythro-3-Methylmalate + NAD+ (R00994, EC 1.1.1.85). Catalysed by 3-isopropylmalate dehydrogenase: leuB.

## Further reactions
  L-Threonine => 2-Oxobutanoate. L-Threonine <=> 2-Oxobutanoate + Ammonia (R00996, EC 4.3.1.19). Catalysed by threonine dehydratase: DW352_00495, DW352_06840.
  L-Leucine <=> 4-Methyl-2-oxopentanoate. L-Leucine + 2-Oxoglutarate <=> 4-Methyl-2-oxopentanoate + L-Glutamate (R01090, EC 2.6.1.42). Catalysed by branched-chain amino acid aminotransferase: DW352_23690.

This pathway is Valine, leucine and isoleucine biosynthesis - Pseudolabrys taiwanensis.
KEGG pathway ptaw00290
Class: Metabolism > Amino acid metabolism

## Modules complete in this genome
  Valine/isoleucine biosynthesis, pyruvate => valine / 2-oxobutanoate => isoleucine (M00019)
  Isoleucine biosynthesis, threonine => 2-oxobutanoate => isoleucine (M00570)
  Leucine biosynthesis, 2-oxoisovalerate => 2-oxoisocaproate (M00432)
